Malonyl-CoA biosynthesis in Thiopseudomonas alkaliphila

Class: Lipid metabolism. Proteins placed by automatic annotation (unreviewed entries).

Sub-pathway: malonyl-CoA from acetyl-CoA
Step 1 of 1: biotin carboxylase (EC 6.3.4.14). Genes: AKN88_03960 (A0A0K1XD55)
  N(6)-biotinyl-L-lysyl-[protein] + hydrogencarbonate + ATP = N(6)-carboxybiotinyl-L-lysyl-[protein] + ADP + phosphate + H(+) [RHEA:13501]
Step 1 of 1: acetyl-CoA carboxytransferase (EC 2.1.3.15). Genes: accA (AKN88_01105, A0A0K1XBX6), accD (AKN88_09500, A0A0K1XG40)
  N(6)-carboxybiotinyl-L-lysyl-[protein] + acetyl-CoA = N(6)-biotinyl-L-lysyl-[protein] + malonyl-CoA [RHEA:54728]
